# Tryptophan metabolism - Cordyceps militaris
KEGG pathway cmt00380
Organism: Cordyceps militaris (Eukaryotes > Fungi > Ascomycetes > Sordariomycetes)
Genes are placed on KEGG's reference pathway by orthology. The organism may not use every step.
Class: Metabolism > Amino acid metabolism

## NAD biosynthesis, tryptophan => quinolinate => NAD (module M00912, complete in this genome)
Step 1: L-Tryptophan => L-Formylkynurenine. L-Tryptophan + Oxygen <=> L-Formylkynurenine (R00678, EC 1.13.11.52). Catalysed by indoleamine 2,3-dioxygenase: CCM_02833, CCM_03688, CCM_06695.
Step 2: L-Formylkynurenine => L-Kynurenine. L-Formylkynurenine + H2O <=> Formate + L-Kynurenine (R01959, EC 3.5.1.9). Catalysed by kynurenine formamidase: CCM_05607.
Step 3: L-Kynurenine => 3-Hydroxy-L-kynurenine. L-Kynurenine + Oxygen + NADPH + H+ <=> 3-Hydroxy-L-kynurenine + NADP+ + H2O (R01960, EC 1.14.13.9). Catalysed by kynurenine 3-monooxygenase: CCM_06016.
Step 4: 3-Hydroxy-L-kynurenine => 3-Hydroxyanthranilate. 3-Hydroxy-L-kynurenine + H2O <=> 3-Hydroxyanthranilate + L-Alanine (R02668, EC 3.7.1.3). Catalysed by kynureninase: CCM_02834.
Step 5: 3-Hydroxyanthranilate => 2-Amino-3-carboxymuconate semialdehyde. 3-Hydroxyanthranilate + Oxygen <=> 2-Amino-3-carboxymuconate semialdehyde (R02665, EC 1.13.11.6). Catalysed by 3-hydroxyanthranilate 3,4-dioxygenase: CCM_02219.
Step 6: 2-Amino-3-carboxymuconate semialdehyde => Quinolinate. Quinolinate + H2O <=> 2-Amino-3-carboxymuconate semialdehyde (R04293). Non-enzymatic.
Step 7: Quinolinate => Nicotinate D-ribonucleotide. Nicotinate D-ribonucleotide + Diphosphate + CO2 <=> Quinolinate + 5-Phospho-alpha-D-ribose 1-diphosphate (R03348, EC 2.4.2.19). Catalysed by nicotinate-nucleotide pyrophosphorylase (carboxylating): CCM_05219.
Step 8: Nicotinate D-ribonucleotide => Deamino-NAD+. ATP + Nicotinate D-ribonucleotide <=> Diphosphate + Deamino-NAD+ (R03005, EC 2.7.7.1, 2.7.7.18). Catalysed by nicotinamide mononucleotide adenylyltransferase: CCM_01141, CCM_06858.
Step 9: Deamino-NAD+ => NAD+. ATP + Deamino-NAD+ + L-Glutamine + H2O <=> AMP + Diphosphate + NAD+ + L-Glutamate (R00257, EC 6.3.5.1). Catalysed by NAD+ synthase (glutamine-hydrolysing): CCM_04447.

## Further reactions
- 5-Hydroxy-L-tryptophan => Serotonin. 5-Hydroxy-L-tryptophan <=> Serotonin + CO2 (R02701, EC 4.1.1.28). Catalysed by aromatic-L-amino-acid/L-tryptophan decarboxylase: CCM_04742.
- L-Tryptophan => Tryptamine. L-Tryptophan <=> Tryptamine + CO2 (R00685, EC 4.1.1.105, 4.1.1.28). Catalysed by aromatic-L-amino-acid/L-tryptophan decarboxylase: CCM_04742.
- 3-Hydroxyanthranilate => Cinnavalininate. 2 3-Hydroxyanthranilate + 4 Oxygen <=> Cinnavalininate + 2 Superoxide + 2 Hydrogen peroxide + 2 H+ (R02670, EC 1.11.1.21, 1.11.1.6). Catalysed by catalase: CCM_07732, CCM_02506; catalase-peroxidase: CCM_01912, CCM_09023.
- Indole-3-acetaldehyde => Indole-3-acetate. Indole-3-acetaldehyde + NAD+ + H2O <=> Indole-3-acetate + NADH + H+ (R02678, EC 1.2.1.3). Catalysed by aldehyde dehydrogenase (NAD+): CCM_08475, CCM_05126, CCM_08195.
- (Indol-3-yl)acetamide => Indole-3-acetate. (Indol-3-yl)acetamide + H2O <=> Indole-3-acetate + Ammonia (R03096, EC 3.5.1.4). Catalysed by amidase: CCM_01432, CCM_03629, CCM_00480, CCM_02618, CCM_06767, CCM_07350, CCM_08921, CCM_08353, CCM_01973, CCM_02581, CCM_01700, CCM_09375, CCM_09530, CCM_01319.
- 3-Indoleacetonitrile => Indole-3-acetate. 3-Indoleacetonitrile + 2 H2O <=> Indole-3-acetate + Ammonia (R03093, EC 3.5.5.1). Catalysed by nitrilase: CCM_02131, CCM_09207.
- L-Formylkynurenine => Formylanthranilate. L-Formylkynurenine + H2O <=> Formylanthranilate + L-Alanine (R03936, EC 3.7.1.3). Catalysed by kynureninase: CCM_02834.
- Formylanthranilate => Anthranilate. Formylanthranilate + H2O <=> Formate + Anthranilate (R00988, EC 3.5.1.9). Catalysed by kynurenine formamidase: CCM_05607.
- L-Kynurenine => Anthranilate. L-Kynurenine + H2O <=> Anthranilate + L-Alanine (R00987, EC 3.7.1.3). Catalysed by kynureninase: CCM_02834.
- L-Kynurenine => 4-(2-Aminophenyl)-2,4-dioxobutanoate. L-Kynurenine + 2-Oxoglutarate <=> 4-(2-Aminophenyl)-2,4-dioxobutanoate + L-Glutamate (R01956, EC 2.6.1.7). Catalysed by kynurenine aminotransferase: CCM_08981.
- 3-Hydroxy-L-kynurenine => 4-(2-Amino-3-hydroxyphenyl)-2,4-dioxobutanoate. 3-Hydroxy-L-kynurenine + 2-Oxoglutarate <=> 4-(2-Amino-3-hydroxyphenyl)-2,4-dioxobutanoate + L-Glutamate (R04171, EC 2.6.1.7). Catalysed by kynurenine aminotransferase: CCM_08981.
- 3-Hydroxykynurenamine => 4,8-Dihydroxyquinoline. 3-Hydroxykynurenamine + Oxygen <=> 4,8-Dihydroxyquinoline + Ammonia + Hydrogen peroxide (R04907, EC 1.4.3.4). Catalysed by monoamine oxidase: CCM_00142, CCM_01805.
- 2-Oxoadipate => Glutaryl-CoA. 2-Oxoadipate + CoA + NAD+ <=> Glutaryl-CoA + CO2 + NADH + H+ (R01933, EC 1.2.1.-). Catalysed by dihydrolipoyl dehydrogenase: CCM_01222; 2-oxoglutarate dehydrogenase E2 component (dihydrolipoamide succinyltransferase): CCM_01205.
- Glutaryl-CoA => Crotonoyl-CoA. Glutaryl-CoA + Electron-transferring flavoprotein <=> Crotonoyl-CoA + Reduced electron-transferring flavoprotein + CO2 (R02488, EC 1.3.8.6). Catalysed by glutaryl-CoA dehydrogenase: CCM_01359.
- Crotonoyl-CoA => (S)-3-Hydroxybutanoyl-CoA. (S)-3-Hydroxybutanoyl-CoA <=> Crotonoyl-CoA + H2O (R03026, EC 4.2.1.17). Catalysed by enoyl-CoA hydratase: CCM_01474, CCM_01647.
- Acetoacetyl-CoA => Acetyl-CoA. 2 Acetyl-CoA <=> CoA + Acetoacetyl-CoA (R00238, EC 2.3.1.9). Catalysed by acetyl-CoA C-acetyltransferase: CCM_05367, CCM_07659.
- 5-Hydroxy-L-tryptophan => 5-Hydroxy-N-formylkynurenine. 5-Hydroxy-L-tryptophan + Oxygen <=> 5-Hydroxy-N-formylkynurenine (R02702, EC 1.13.11.52). Catalysed by indoleamine 2,3-dioxygenase: CCM_02833, CCM_03688, CCM_06695.
- 5-Hydroxy-N-formylkynurenine => 5-Hydroxykynurenine. 5-Hydroxy-N-formylkynurenine + H2O <=> 5-Hydroxykynurenine + Formate (R04911, EC 3.5.1.9). Catalysed by kynurenine formamidase: CCM_05607.
- 5-Hydroxykynurenine => 5-Hydroxykynurenamine. 5-Hydroxykynurenamine + CO2 <=> 5-Hydroxykynurenine (R04909, EC 4.1.1.28). Catalysed by aromatic-L-amino-acid/L-tryptophan decarboxylase: CCM_04742.
- 5-Hydroxykynurenamine => 4,6-Dihydroxyquinoline. 5-Hydroxykynurenamine + H2O + Oxygen <=> 4,6-Dihydroxyquinoline + Ammonia + Hydrogen peroxide + H2O (R04908, EC 1.4.3.4). Catalysed by monoamine oxidase: CCM_00142, CCM_01805.
- Serotonin => 5-Hydroxyindoleacetaldehyde. Serotonin + H2O + Oxygen <=> 5-Hydroxyindoleacetaldehyde + Ammonia + Hydrogen peroxide (R02908, EC 1.4.3.4). Catalysed by monoamine oxidase: CCM_00142, CCM_01805.
- 5-Hydroxyindoleacetaldehyde => 5-Hydroxyindoleacetate. 5-Hydroxyindoleacetaldehyde + NAD+ + H2O <=> 5-Hydroxyindoleacetate + H+ + NADH (R04903, EC 1.2.1.3). Catalysed by aldehyde dehydrogenase (NAD+): CCM_08475, CCM_05126, CCM_08195.
- Serotonin => Formyl-5-hydroxykynurenamine. Serotonin + Oxygen <=> Formyl-5-hydroxykynurenamine (R02909, EC 1.13.11.52). Catalysed by indoleamine 2,3-dioxygenase: CCM_02833, CCM_03688, CCM_06695.
- Melatonin => Formyl-N-acetyl-5-methoxykynurenamine. Melatonin + Oxygen <=> Formyl-N-acetyl-5-methoxykynurenamine (R03628, EC 1.13.11.52). Catalysed by indoleamine 2,3-dioxygenase: CCM_02833, CCM_03688, CCM_06695.
- Melatonin => 6-Hydroxymelatonin. Melatonin + [Reduced NADPH---hemoprotein reductase] + Oxygen <=> 6-Hydroxymelatonin + [Oxidized NADPH---hemoprotein reductase] + H2O (R03629, EC 1.14.14.1). Catalysed by cytochrome P450 / NADPH-cytochrome P450 reductase: CCM_02979.
- Tryptamine => Indole-3-acetaldehyde. Tryptamine + H2O + Oxygen <=> Indole-3-acetaldehyde + Ammonia + Hydrogen peroxide (R02173, EC 1.4.3.4). Catalysed by monoamine oxidase: CCM_00142, CCM_01805.

## Other genes on the map
- CCM_06988: L-kynurenine/alpha-aminoadipate aminotransferase, putative [K00838; EC 2.6.1.57, 2.6.1.39, 2.6.1.27, 2.6.1.5]

## Modules complete in this genome
- NAD biosynthesis, tryptophan => quinolinate => NAD (M00912)
